Organism: Populus trichocarpa
Source: MapMan bin assignment (PLAZA 5.0)

Genes assigned to this bin (7):
LOC127904765, LOC127904849, LOC18108340, LOC7462787, Potri.019G060000, Potri.019G060210, Potri.019G060300

MapMan bin: Chromatin organisation > nucleosome remodeling > other chromatin remodeling activities > SSO1653-like group > chromatin remodeling factor (SHPRH)
Identifier: 12.4.8.2.1
Parent bin: Chromatin organisation > nucleosome remodeling > other chromatin remodeling activities > SSO1653-like group
